Phytoene biosynthesis in Compostimonas suwonensis

Class: Carotenoid biosynthesis. Proteins placed by automatic annotation (unreviewed entries).

Other members. Genes: CLV54_1149 (A0A2M9BZG9)
